A KEGG organism pathway
Organism: Paradevosia tibetensis (Prokaryotes > Bacteria > Alphaproteobacteria > Paradevosia)
Projected from a reference pathway through KEGG orthologs, so not all of it need apply to this organism.

Reaction sequence 1 (genes listed for only part of it)
(1) UDP-N-acetyl-alpha-D-glucosamine => UDP-3-O-(3-hydroxytetradecanoyl)-N-acetylglucosamine. (3R)-3-Hydroxytetradecanoyl-[acyl-carrier protein] + UDP-N-acetyl-alpha-D-glucosamine <=> Acyl-carrier protein + UDP-3-O-(3-hydroxytetradecanoyl)-N-acetylglucosamine (R04567, EC 2.3.1.129). Catalysed by UDP-N-acetylglucosamine acyltransferase: lpxA (FNA67_10090).
(2) UDP-3-O-(3-hydroxytetradecanoyl)-N-acetylglucosamine => UDP-3-O-(3-hydroxytetradecanoyl)-D-glucosamine. UDP-3-O-(3-hydroxytetradecanoyl)-N-acetylglucosamine + H2O <=> UDP-3-O-(3-hydroxytetradecanoyl)-D-glucosamine + Acetate (R04587, EC 3.5.1.108). Catalysed by UDP-3-O-[3-hydroxymyristoyl] N-acetylglucosamine deacetylase: FNA67_14895.
(3) UDP-3-O-(3-hydroxytetradecanoyl)-D-glucosamine => UDP-2,3-bis(3-hydroxytetradecanoyl)glucosamine. UDP-3-O-(3-hydroxytetradecanoyl)-D-glucosamine + (3R)-3-Hydroxytetradecanoyl-[acyl-carrier protein] <=> UDP-2,3-bis(3-hydroxytetradecanoyl)glucosamine + Acyl-carrier protein (R04550, EC 2.3.1.191). Catalysed by UDP-3-O-[3-hydroxymyristoyl] glucosamine N-acyltransferase: lpxD (FNA67_10080).
(4) UDP-2,3-bis(3-hydroxytetradecanoyl)glucosamine => Lipid X. UDP-2,3-bis(3-hydroxytetradecanoyl)glucosamine + H2O <=> UMP + Lipid X (R04549, EC 3.6.1.54). Catalysed by UDP-2,3-diacylglucosamine hydrolase: FNA67_10095.
(5) UDP-2,3-bis(3-hydroxytetradecanoyl)glucosamine + Lipid X => Lipid A disaccharide. UDP-2,3-bis(3-hydroxytetradecanoyl)glucosamine + Lipid X <=> UDP + Lipid A disaccharide (R04606, EC 2.4.1.182). Catalysed by lipid-A-disaccharide synthase: FNA67_10100.
(6) Lipid A disaccharide => 2,3,2'3'-Tetrakis(3-hydroxytetradecanoyl)-D-glucosaminyl-1,6-beta-D-glucosamine 1,4'-bisphosphate. Reaction R04657. No gene is listed for this step.
(7) 2,3,2'3'-Tetrakis(3-hydroxytetradecanoyl)-D-glucosaminyl-1,6-beta-D-glucosamine 1,4'-bisphosphate => 3-Deoxy-D-manno-octulosonyl-lipid IV(A). Reaction R04658. No gene is listed for this step.
(8) 3-Deoxy-D-manno-octulosonyl-lipid IV(A) => KDO2-lipid IVA. Reaction R05074. No gene is listed for this step.
(9) KDO2-lipid IVA => Lauroyl-KDO2-lipid IV(A). Reaction R05146. No gene is listed for this step.
(10) Lauroyl-KDO2-lipid IV(A) => KDO2-lipid A. Reaction R05075. No gene is listed for this step.

Further reactions
* Lipid IVB => Deacyl-lipid IVB. Lipid IVB + H2O <=> Deacyl-lipid IVB + (R)-3-Hydroxymyristic acid (R12198, EC 3.1.1.-). Catalysed by lipid A 3-O-deacylase: FNA67_20815, FNA67_20820.
* 2,3,2'3'-Tetrakis(3-hydroxytetradecanoyl)-D-glucosaminyl-1,6-beta-D-glucosamine 1,4'-bisphosphate => Deacyl-lipid IVA. 2,3,2'3'-Tetrakis(3-hydroxytetradecanoyl)-D-glucosaminyl-1,6-beta-D-glucosamine 1,4'-bisphosphate + H2O <=> Deacyl-lipid IVA + (R)-3-Hydroxymyristic acid (R12199, EC 3.1.1.-). Catalysed by lipid A 3-O-deacylase: FNA67_20815, FNA67_20820.

Other genes on the map
* FNA67_00905: O-antigen ligase family protein [K02847; EC 2.4.99.26]

The pathway described above: Lipopolysaccharide biosynthesis - Paradevosia tibetensis
KEGG pathway yti00540
Class: Metabolism > Glycan biosynthesis and metabolism
